# Polycyclic aromatic hydrocarbon degradation - Candidatus Viadribacter manganicus
KEGG pathway cbot00624
Organism: Candidatus Viadribacter manganicus (Prokaryotes > Bacteria > Alphaproteobacteria > Viadribacter)
The steps and any description are KEGG's general ones. This genome's genes are matched to them by orthology.
Class: Metabolism > Xenobiotics biodegradation and metabolism

Reactions:
  4,5-Dihydroxyphthalate => 3,4-Dihydroxybenzoate. 4,5-Dihydroxyphthalate <=> 3,4-Dihydroxybenzoate + CO2 (R01635, EC 4.1.1.55). Catalysed by 4,5-dihydroxyphthalate decarboxylase: ATE48_17510.
  4-Hydroxyphthalate => 3-Hydroxybenzoate. 4-Hydroxyphthalate <=> 3-Hydroxybenzoate + CO2 (R05375, EC 4.1.1.55). Catalysed by 4,5-dihydroxyphthalate decarboxylase: ATE48_17510.
